N(7)-methylguanine-tRNA biosynthesis in Thioalkalivibrio paradoxus ARh 1

Class: tRNA modification. Proteins placed by automatic annotation (unreviewed entries).

Member: tRNA (guanine(46)-N(7))-methyltransferase (EC 2.1.1.33). Genes: trmB (THITH_01190, W0DFH7)
  guanosine(46) in tRNA + S-adenosyl-L-methionine = N(7)-methylguanosine(46) in tRNA + S-adenosyl-L-homocysteine [RHEA:42708]
